Organism: Actinomadura mexicana. Proteins placed by automatic annotation (unreviewed entries).

Sub-pathway: UDP-N-acetyl-alpha-D-glucosamine from N-acetyl-alpha-D-glucosamine 1-phosphate
Step 1 of 1: UDP-N-acetylglucosamine diphosphorylase (EC 2.7.7.23); glucosamine-1-phosphate N-acetyltransferase (EC 2.3.1.157). Genes: glmU (SAMN06265355_103274, A0A238WU81)
  N-acetyl-alpha-D-glucosamine 1-phosphate + UTP + H(+) = UDP-N-acetyl-alpha-D-glucosamine + diphosphate [RHEA:13509]
  alpha-D-glucosamine 1-phosphate + acetyl-CoA = N-acetyl-alpha-D-glucosamine 1-phosphate + CoA + H(+) [RHEA:13725]

Pathway: UDP-N-acetyl-alpha-D-glucosamine biosynthesis (nucleotide-sugar biosynthesis) in Actinomadura mexicana.
